Organism: Glycine max
Source: MapMan bin assignment (PLAZA 5.0)

Genes assigned to this bin (2):
- LOC100797537 (uracil phosphoribosyltransferase-like)
- LOC100797953 (putative uracil phosphoribosyltransferase)

MapMan bin: Nucleotide metabolism > pyrimidines > salvage pathway > uracil phosphoribosyltransferase (UPP)
Identifier: 6.2.2.2
Parent bin: Nucleotide metabolism > pyrimidines > salvage pathway
